Pectin degradation in Aspergillus avenaceus

Class: Glycan metabolism. Proteins placed by automatic annotation (unreviewed entries).

Sub-pathway: 2-dehydro-3-deoxy-D-gluconate from pectin
Step 1 of 5: pectinesterase (EC 3.1.1.11). Genes: BDV25DRAFT_168008 (A0A5N6TS27), BDV25DRAFT_127595 (A0A5N6U336)
  [(1->4)-alpha-D-galacturonosyl methyl ester](n) + n H2O = [(1->4)-alpha-D-galacturonosyl](n) + n methanol + n H(+) [RHEA:22380]

Not placed at a step:
Other members. Genes: BDV25DRAFT_130911 (A0A5N6TRM4)
